Dimethylallyl diphosphate biosynthesis in Vitreimonas silvestris

Class: Isoprenoid biosynthesis. Proteins placed by automatic annotation (unreviewed entries).

Sub-pathway: dimethylallyl diphosphate from (2E)-4-hydroxy-3-methylbutenyl diphosphate
Step 1 of 1: 4-hydroxy-3-methylbut-2-enyl diphosphate reductase (EC 1.17.7.4). Genes: ispH (DSM104635_01361, A0A6I6MS97)
  dimethylallyl diphosphate + 2 oxidized [2Fe-2S]-[ferredoxin] + H2O = (2E)-4-hydroxy-3-methylbut-2-enyl diphosphate + 2 reduced [2Fe-2S]-[ferredoxin] + 2 H(+) [RHEA:24825]
  isopentenyl diphosphate + 2 oxidized [2Fe-2S]-[ferredoxin] + H2O = (2E)-4-hydroxy-3-methylbut-2-enyl diphosphate + 2 reduced [2Fe-2S]-[ferredoxin] + 2 H(+) [RHEA:24488]
